Hexose metabolism in Aphelocoma coerulescens

Class: Carbohydrate metabolism. Proteins placed by automatic annotation (unreviewed entries).

Member: aldose 1-epimerase (EC 5.1.3.3). Genes: Galm (APHCOE_R11450, A0A7K7CEU7)
  alpha-D-glucose = beta-D-glucose [RHEA:10264]
  alpha-D-galactose = beta-D-galactose [RHEA:28675]
Member: hexokinase (EC 2.7.1.1); glucokinase (EC 2.7.1.2). Genes: Hk1_0 (APHCOE_R13493, A0A7K7BMH1), Hk1_1 (APHCOE_R13552, A0A7K7BMI1), Hk2_1 (APHCOE_R09953, A0A7K7CMN2)
  D-glucose + ATP = D-glucose 6-phosphate + ADP + H(+) [RHEA:17825]
  a D-hexose + ATP = a D-hexose 6-phosphate + ADP + H(+) [RHEA:22740]
  D-fructose + ATP = D-fructose 6-phosphate + ADP + H(+) [RHEA:16125]
Member: hexokinase (EC 2.7.1.1); glucokinase (EC 2.7.1.2). Genes: Hk2_0 (APHCOE_R10412, A0A7K7BV39), Gck (APHCOE_R09957, A0A7K7CN48)
  D-glucose + ATP = D-glucose 6-phosphate + ADP + H(+) [RHEA:17825]
  a D-hexose + ATP = a D-hexose 6-phosphate + ADP + H(+) [RHEA:22740]
  D-fructose + ATP = D-fructose 6-phosphate + ADP + H(+) [RHEA:16125]
  D-mannose + ATP = D-mannose 6-phosphate + ADP + H(+) [RHEA:11028]
